Homologous recombination - Emydura macquarii macquarii (eastern short-necked turtle)
KEGG pathway emq03440
Organism: Emydura macquarii macquarii (eastern short-necked turtle) (Eukaryotes > Animals > Reptiles > Testudines)
Derived from the reference map by orthology, which does not show that the pathway is active here.
Only part of this genome's gene assignments is listed here.
Class: Genetic Information Processing > Replication and repair

Homologous recombination (HR) is essential for the accurate repair of DNA double-strand breaks (DSBs), potentially lethal lesions. HR takes place in the late S-G2 phase of the cell cycle and involves the generation of a single-stranded region of DNA, followed by strand invasion, formation of a Holliday junction, DNA synthesis using the intact strand as a template, branch migration and resolution. It is investigated that RecA/Rad51 family proteins play a central role. The breast cancer susceptibility protein Brca2 and the RecQ helicase BLM (Bloom syndrome mutated) are tumor suppressors that maintain genome integrity, at least in part, through HR.

Interactions and regulation (reference wiring, genes placed by orthology)
* BRCA2 binds SEM1.

Genes
* PNPT1 (137164347): polyribonucleotide nucleotidyltransferase [K00962; EC 2.7.7.8]
* CDK1 (137156022): cyclin-dependent kinase 1 [K02087; EC 2.7.11.22, 2.7.11.23]
* CDK2 (137141069): cyclin-dependent kinase 2 [K02206; EC 2.7.11.22]
* MCM5 (137160439): DNA replication licensing factor MCM5 [K02209; EC 5.6.2.3]
* MCM7 (137158712): DNA replication licensing factor MCM7 [K02210; EC 5.6.2.3]
* MCM4 (137156769): DNA replication licensing factor MCM4 [K02212; EC 5.6.2.3]
* CHEK1 (137163240): serine/threonine-protein kinase CHEK1 [K02216; EC 2.7.11.1]
* POLD1 (137155741): DNA polymerase delta subunit 1 [K02327; EC 2.7.7.7]
* POLD2 (137151559): DNA polymerase delta subunit 2 [K02328]
* MCM2 (137150379): DNA replication licensing factor MCM2 [K02540; EC 5.6.2.3]
* MCM3 (137150911): DNA replication licensing factor MCM3 [K02541; EC 5.6.2.3]
* MCM6 (137154224): DNA replication licensing factor MCM6 [K02542; EC 5.6.2.3]
* RAD1 (137151194): cell cycle checkpoint protein [K02830; EC 3.1.11.2]
* TOP3A (137144119): DNA topoisomerase III [K03165; EC 5.6.2.1]
* TOP3B (137147574): DNA topoisomerase III [K03165; EC 5.6.2.1]
* POLD3 (137143455): DNA polymerase delta subunit 3 [K03504]
* POLD4 (137142591): DNA polymerase delta subunit 4 [K03505]
* TP53 (137157967): tumor protein p53 [K04451]
* RAD51 (137159549): DNA repair protein RAD51 [K04482]
* ATR (137149771): serine/threonine-protein kinase ATR [K06640; EC 2.7.11.1]
* RAD17 (137167168): cell cycle checkpoint protein [K06662]
* RPA1 (137164927): replication factor A1 [K07466]
* MLH1 (137161556): DNA mismatch repair protein MLH1 [K08734]
* MSH6 (137164320): DNA mismatch repair protein MSH6 [K08737]
* BRCA2 (137162991): breast cancer 2 susceptibility protein [K08775]
* MUS81 (137150277): crossover junction endonuclease MUS81 [K08991; EC 3.1.22.-]
* UBE2N (137160878): ubiquitin-conjugating enzyme E2 N [K10580; EC 2.3.2.23]
* HERC2 (137160975): E3 ubiquitin-protein ligase HERC2 [K10595; EC 2.3.2.26]
* BARD1 (137153405): BRCA1-associated RING domain protein 1 [K10683]
* UBE2V2 (137156768): ubiquitin-conjugating enzyme E2 variant [K10704]
* UBE2V1 (137157100): ubiquitin-conjugating enzyme E2 variant [K10704]
* RPA3 (137162383): replication factor A3 [K10740]
* DNA2 (137156054): DNA replication ATP-dependent helicase/nuclease Dna2 [K10742; EC 5.6.2.3, 3.1.-.-]
* LIG1 (137158670): DNA ligase 1 [K10747; EC 6.5.1.1, 6.5.1.6, 6.5.1.7]
* RAD51B (137159455): RAD51-like protein 1 [K10869]
* RAD51D (137146420): RAD51-like protein 3 [K10871]
* RAD54L (137166192): DNA repair and recombination protein RAD54-like isoform X1 [K10875; EC 5.6.2.-]
* SEM1 (137162391): 26 proteasome complex subunit DSS1 [K10881]
* RECQL5 (137152709): ATP-dependent DNA helicase Q5 [K10902; EC 5.6.2.4]
* HUS1 (137154662): HUS1 checkpoint protein [K10903]
* RMI1 (137166912): RecQ-mediated genome instability protein 1 [K10990]
* PDS5A (137141979): sister chromatid cohesion protein PDS5 [K11267]
* PDS5B (137162995): sister chromatid cohesion protein PDS5 [K11267]
* BRCC3 (137153333): BRCA1/BRCA2-containing complex subunit 3 [K11864; EC 3.4.19.-]
* PIF1 (137166202): ATP-dependent DNA helicase PIF1 [K15255; EC 5.6.2.3]
* RMI2 (137155340): RecQ-mediated genome instability protein 2 [K15365]
* PIAS4 (137159676): E3 SUMO-protein ligase PIAS4 [K16065; EC 2.3.2.27]
* ABRAXAS1 (137158870): BRCA1-A complex subunit Abraxas [K20774]
* UIMC1 (137144825): BRCA1-A complex subunit RAP80 [K20775]
* TP53BP1 (137157955): tumor suppressor p53-binding protein 1 [K20915]
* NSMCE2 (137142148): E3 SUMO-protein ligase NSE2 [K22756; EC 2.3.2.-]
* SMC5 (137166911): structural maintenance of chromosomes protein 5 [K22803]
* 137158457: non-structural maintenance of chromosomes element 3 [K22823]
